TRNA-queuosine biosynthesis in Nitrosospira multiformis ATCC 25196

Class: tRNA modification. Proteins placed by automatic annotation (unreviewed entries).

Member: epoxyqueuosine reductase (EC 1.17.99.6). Genes: queG (Nmul_A2530, Q2Y602)
  epoxyqueuosine(34) in tRNA + AH2 = queuosine(34) in tRNA + A + H2O [RHEA:32159]
